Organism: Galleria mellonella. Proteins placed by automatic annotation (unreviewed entries).

Member. Genes: LOC113514977 (A0A6J1WRJ3), LOC113515081 (A0A6J1WSC7)
  sphinganine + octadecanoyl-CoA = N-(octadecanoyl)-sphinganine + CoA + H(+) [RHEA:36547]
Other members. Genes: LOC113511292 (A0A6J1WI43), LOC113518287 (A0A6J1X084)

Pathway: sphingolipid metabolism (lipid metabolism) in Galleria mellonella.
